Folate biosynthesis - Stomoxys calcitrans (stable fly)
KEGG pathway scac00790
Organism: Stomoxys calcitrans (stable fly) (Eukaryotes > Animals > Insects > Diptera)
The steps and any description are KEGG's general ones. This genome's genes are matched to them by orthology.
Only part of this genome's gene assignments is listed here.
Class: Metabolism > Metabolism of cofactors and vitamins

## Tetrahydrobiopterin biosynthesis, GTP => BH4 (module M00842, complete in this genome)
(1) GTP => Formamidopyrimidine nucleoside triphosphate. GTP + H2O <=> Formamidopyrimidine nucleoside triphosphate (R00428, EC 3.5.4.16). Catalysed by GTP cyclohydrolase IA: Pu (106086529).
(2) Formamidopyrimidine nucleoside triphosphate => 2,5-Diaminopyrimidine nucleoside triphosphate. Formamidopyrimidine nucleoside triphosphate + H2O <=> 2,5-Diaminopyrimidine nucleoside triphosphate + Formate (R05046, EC 3.5.4.16). Catalysed by GTP cyclohydrolase IA: Pu.
(3) 2,5-Diaminopyrimidine nucleoside triphosphate <=> 2,5-Diamino-6-(5'-triphosphoryl-3',4'-trihydroxy-2'-oxopentyl)-amino-4-oxopyrimidine (R05048, EC 3.5.4.16). Catalysed by GTP cyclohydrolase IA: Pu.
(4) 2,5-Diamino-6-(5'-triphosphoryl-3',4'-trihydroxy-2'-oxopentyl)-amino-4-oxopyrimidine => 7,8-Dihydroneopterin 3'-triphosphate. 7,8-Dihydroneopterin 3'-triphosphate + H2O <=> 2,5-Diamino-6-(5'-triphosphoryl-3',4'-trihydroxy-2'-oxopentyl)-amino-4-oxopyrimidine (R04639, EC 3.5.4.16). Catalysed by GTP cyclohydrolase IA: Pu.
(5) 7,8-Dihydroneopterin 3'-triphosphate => 6-Pyruvoyltetrahydropterin. 7,8-Dihydroneopterin 3'-triphosphate <=> 6-Pyruvoyltetrahydropterin + Triphosphate (R04286, EC 4.2.3.12). Catalysed by 6-pyruvoyltetrahydropterin/6-carboxytetrahydropterin synthase: purple (106086335).
(6) 6-Pyruvoyltetrahydropterin => Tetrahydrobiopterin. Reaction R08208.

## Tetrahydrofolate biosynthesis, GTP => THF (module M00126, partly present)
(1) GTP => Formamidopyrimidine nucleoside triphosphate. Reaction R00428 (Pu), as in step 1 of module M00842.
(2) Formamidopyrimidine nucleoside triphosphate => 2,5-Diaminopyrimidine nucleoside triphosphate. Reaction R05046 (Pu), as in step 2 of module M00842.
(3) 2,5-Diaminopyrimidine nucleoside triphosphate => 2,5-Diamino-6-(5'-triphosphoryl-3',4'-trihydroxy-2'-oxopentyl)-amino-4-oxopyrimidine. Reaction R05048 (Pu), as in step 3 of module M00842.
(4) 2,5-Diamino-6-(5'-triphosphoryl-3',4'-trihydroxy-2'-oxopentyl)-amino-4-oxopyrimidine => 7,8-Dihydroneopterin 3'-triphosphate. Reaction R04639 (Pu), as in step 4 of module M00842.
(5) 7,8-Dihydroneopterin 3'-triphosphate => Dihydroneopterin phosphate. Reaction R04638.
(6) Dihydroneopterin phosphate => 7,8-Dihydroneopterin. Reaction R04621.
* Alternative to steps 5-6: 7,8-Dihydroneopterin 3'-triphosphate => 7,8-Dihydroneopterin. 7,8-Dihydroneopterin 3'-triphosphate + 3 H2O <=> 7,8-Dihydroneopterin + 3 Orthophosphate (R04620, EC 3.1.3.1). Catalysed by alkaline phosphatase: Alp13 (106082205), Alp6 (106088018), 106088612, Alp11 (106088781), 106092923, 106095123, 106096013.
(7) 7,8-Dihydroneopterin => 6-(Hydroxymethyl)-7,8-dihydropterin. Reaction R03504.
(8) 6-(Hydroxymethyl)-7,8-dihydropterin => 6-Hydroxymethyl-7,8-dihydropterin diphosphate. Reaction R03503.
(9) From the product of step 7: 6-(Hydroxymethyl)-7,8-dihydropterin => Dihydropteroate. Reaction R03066.
(10) From the product of step 8: 6-Hydroxymethyl-7,8-dihydropterin diphosphate => Dihydropteroate. Reaction R03067.
(11) Dihydropteroate => Dihydrofolate. ATP + Dihydropteroate + L-Glutamate <=> ADP + Orthophosphate + Dihydrofolate (R02237, EC 6.3.2.17). Catalysed by folylpolyglutamate synthase: Fpgs1 (106085609).
(12) Dihydrofolate <=> Tetrahydrofolate. Tetrahydrofolate + NAD+ <=> Dihydrofolate + NADH + H+ (R00936, EC 1.5.1.3). Catalysed by dihydrofolate reductase: Dhfr (106087685). Alternatively: Tetrahydrofolate + NADP+ <=> Dihydrofolate + NADPH + H+ (R00939, EC 1.5.1.3). Catalysed by dihydrofolate reductase: Dhfr.

## Molybdenum cofactor biosynthesis, GTP => molybdenum cofactor (module M00880, partly present)
(1) GTP => (8S)-3',8-Cyclo-7,8-dihydroguanosine 5'-triphosphate. GTP + S-Adenosyl-L-methionine + Reduced acceptor <=> (8S)-3',8-Cyclo-7,8-dihydroguanosine 5'-triphosphate + 5'-Deoxyadenosine + L-Methionine + Acceptor (R09394, EC 4.1.99.22). Catalysed by GTP 3',8-cyclase / cyclic pyranopterin monophosphate synthase: Mocs1 (106087346).
(2) (8S)-3',8-Cyclo-7,8-dihydroguanosine 5'-triphosphate => Precursor Z. (8S)-3',8-Cyclo-7,8-dihydroguanosine 5'-triphosphate + H2O <=> Precursor Z + Diphosphate (R11372, EC 4.6.1.17). Catalysed by GTP 3',8-cyclase / cyclic pyranopterin monophosphate synthase: Mocs1.
(3) Precursor Z => Molybdopterin. Reaction R09395.
(4) Molybdopterin => Adenylated molybdopterin. ATP + Molybdopterin <=> Diphosphate + Adenylated molybdopterin (R09726, EC 2.7.7.75). Catalysed by gephyrin: cin (106085479).
(5) Adenylated molybdopterin => Molybdoenzyme molybdenum cofactor. Adenylated molybdopterin + Molybdate <=> Molybdoenzyme molybdenum cofactor + AMP + H2O (R09735, EC 2.10.1.1). Catalysed by gephyrin: cin.

## Further reactions
* 7,8-Dihydroneopterin 3'-triphosphate => 6-Carboxy-5,6,7,8-tetrahydropterin. 7,8-Dihydroneopterin 3'-triphosphate + H2O <=> 6-Carboxy-5,6,7,8-tetrahydropterin + Acetaldehyde + Triphosphate (R09959, EC 4.1.2.50). Catalysed by 6-pyruvoyltetrahydropterin/6-carboxytetrahydropterin synthase: purple.
* Dihydrofolate <=> Folate. Dihydrofolate + NAD+ <=> Folate + NADH + H+ (R02235, EC 1.5.1.3). Catalysed by dihydrofolate reductase: Dhfr.
* Folate => Tetrahydrofolate. Tetrahydrofolate + 2 NAD+ <=> Folate + 2 NADH + 2 H+ (R00937, EC 1.5.1.3). Catalysed by dihydrofolate reductase: Dhfr.
* Tetrahydrofolate <=> THF-L-glutamate. ATP + Tetrahydrofolate + L-Glutamate <=> ADP + Orthophosphate + THF-L-glutamate (R00942, EC 6.3.2.17). Catalysed by folylpolyglutamate synthase: Fpgs1.
* Folate => Tetrahydrofolate. Tetrahydrofolate + 2 NADP+ <=> Folate + 2 NADPH + 2 H+ (R00940, EC 1.5.1.3). Catalysed by dihydrofolate reductase: Dhfr.
* Dihydrofolate <=> Folate. Dihydrofolate + NADP+ <=> Folate + NADPH + H+ (R02236, EC 1.5.1.3). Catalysed by dihydrofolate reductase: Dhfr.
* 6-Pyruvoyltetrahydropterin => 6-Lactoyl-5,6,7,8-tetrahydropterin. 6-Lactoyl-5,6,7,8-tetrahydropterin + NADP+ <=> 6-Pyruvoyltetrahydropterin + NADPH + H+ (R04285, EC 1.1.1.21). Catalysed by aldehyde reductase: 106093586, 106093587.
* Tetrahydrobiopterin => 4a-Hydroxytetrahydrobiopterin. L-Phenylalanine + Tetrahydrobiopterin + Oxygen <=> L-Tyrosine + 4a-Hydroxytetrahydrobiopterin (R07211, EC 1.14.16.1). Catalysed by phenylalanine-4-hydroxylase: 106094857.
* 4a-Hydroxytetrahydrobiopterin => Dihydrobiopterin. 4a-Hydroxytetrahydrobiopterin <=> Dihydrobiopterin + H2O (R04734, EC 4.2.1.96). Catalysed by 4a-hydroxytetrahydrobiopterin dehydratase: Pcd (106080629).
* Dihydrobiopterin <=> Tetrahydrobiopterin. Dihydrobiopterin + NADH + H+ <=> Tetrahydrobiopterin + NAD+ (R01793, EC 1.5.1.34). Catalysed by dihydropteridine reductase: Dhpr (106095821).
* Tetrahydrobiopterin => 4a-Hydroxytetrahydrobiopterin. L-Tyrosine + Tetrahydrobiopterin + Oxygen <=> 3,4-Dihydroxy-L-phenylalanine + 4a-Hydroxytetrahydrobiopterin (R07212, EC 1.14.16.2). Catalysed by tyrosine 3-monooxygenase: ple (106094605).
* Tetrahydrobiopterin => 4a-Hydroxytetrahydrobiopterin. L-Tryptophan + Tetrahydrobiopterin + Oxygen <=> 5-Hydroxy-L-tryptophan + 4a-Hydroxytetrahydrobiopterin (R07213, EC 1.14.16.4). Catalysed by tryptophan 5-monooxygenase: Trhn (106092589).
* Dihydrobiopterin <=> Tetrahydrobiopterin. Dihydrobiopterin + NADPH + H+ <=> Tetrahydrobiopterin + NADP+ (R01794, EC 1.5.1.34). Catalysed by dihydropteridine reductase: Dhpr.
* 7,8-Dihydrobiopterin => Tetrahydrobiopterin. Tetrahydrobiopterin + NADP+ <=> 7,8-Dihydrobiopterin + NADPH + H+ (R11765, EC 1.5.1.3). Catalysed by dihydrofolate reductase: Dhfr.
* 6-(1'-Hydroxy-2'-oxopropyl)-tetrahydropterin => Tetrahydrobiopterin. Tetrahydrobiopterin + NADP+ <=> 6-(1'-Hydroxy-2'-oxopropyl)-tetrahydropterin + NADPH + H+ (R11764, EC 1.1.1.21). Catalysed by aldehyde reductase: 106093586, 106093587.
* Molybdoenzyme molybdenum cofactor => Thio-molybdenum cofactor. Molybdoenzyme molybdenum cofactor + L-Cysteine + Reduced acceptor + H+ <=> Thio-molybdenum cofactor + L-Alanine + H2O + Acceptor (R11583, EC 2.8.1.9). Catalysed by molybdenum cofactor sulfurtransferase: mal (106088032).
* THF-polyglutamate <=> THF-polyglutamate. ATP + THF-polyglutamate(n) + L-Glutamate <=> ADP + Orthophosphate + THF-polyglutamate(n+1) (R04241, EC 6.3.2.17). Catalysed by folylpolyglutamate synthase: Fpgs1.
* THF-polyglutamate => Tetrahydrofolate. THF-polyglutamate + (n-1) H2O <=> Tetrahydrofolate + (n-1) L-Glutamate (R04242, EC 3.4.19.9). Catalysed by gamma-glutamyl hydrolase: l(3)72Dp (106081973).

## Modules complete in this genome
* Tetrahydrobiopterin biosynthesis, GTP => BH4 (M00842)
